Lysine biosynthesis in unclassified Prevotellaceae (metagenomic species pangenome msp_0667)
Subsystem of Gut microbiome atlas model msp_0667, a genome-scale metabolic model of unclassified Prevotellaceae (metagenomic species pangenome msp_0667). It holds 14 reactions.
The model file names no subsystems; reactions are grouped by the subsystem or pathway that their identifiers have in BiGG, VMH, KEGG or MetaCyc, so a group may be only a fragment of its pathway.

reaction | equation | compartment | EC | gene rule | PMID
rxn01972: N6-Acetyl-LL-2,6-diaminoheptanedioate amidohydrolase | H2O + N-acetyl-LL-2,6-diaminopimelate -> Acetate + LL-2,6-Diaminopimelate | cytosol | 3.5.1.47 | - | -
rxn01973: N-Succinyl-LL-2,6-diaminoheptanedioate amidohydrolase | H2O + N-Succinyl-L-2,6-diaminopimelate <-> Succinate + LL-2,6-Diaminopimelate | cytosol | 3.5.1.18 | - | -
rxn01974: LL-2,6-Diaminoheptanedioate 2-epimerase | LL-2,6-Diaminopimelate <-> meso-2,6-Diaminopimelate | cytosol | 5.1.1.7 | - | -
rxn00313: meso-2,6-Diaminoheptanedioate carboxy-lyase | H+ + meso-2,6-Diaminopimelate -> CO2 + L-Lysine | cytosol | 4.1.1.20 | - | -
rxn00510: N6-(L-1,3-Dicarboxypropyl)-L-lysine:NAD+ oxidoreductase | NADH + 2-Oxoglutarate + L-Lysine + H+ -> H2O + NAD + Saccharopine | cytosol | 1.5.1.7 | - | -
rxn01991: meso-2,6-diaminoheptanedioate:NADP+ oxidoreductase (deaminating) | H2O + NADP + meso-2,6-Diaminopimelate <-> NADPH + NH3 + H+ + L-2-Amino-6-oxopimelate | cytosol | 1.4.1.16 | - | -
rxn02011: UDP-N-acetylmuramoyl-L-alanyl-D-glutamate:meso-2,6- | ATP + meso-2,6-Diaminopimelate + UDP-N-acetylmuramoyl-L-alanyl-D-glutamate -> ADP + Phosphate + H+ + UDP-N-acetylmuramoyl-L-alanyl-D-gamma-glutamyl-meso-2-6-diaminopimelate | cytosol | 6.3.2.13 | - | -
rxn03164: UDP-N-acetylmuramoyl-L-alanyl-D-glutamyl-meso-2,6- | ATP + Ala-Ala + UDP-N-acetylmuramoyl-L-alanyl-D-gamma-glutamyl-meso-2-6-diaminopimelate -> ADP + Phosphate + H+ + UDP-N-acetylmuramoyl-L-alanyl-D-glutamyl-6-carboxy-L-lysyl-D-alanyl- D-alanine | cytosol | 6.3.2.10, 6.3.2.15 | - | -
rxn07441: LL-2,6-diaminoheptanedioate:2-oxoglutarate aminotransferase | 2-Oxoglutarate + LL-2,6-Diaminopimelate -> H2O + L-Glutamate + H+ + tetrahydrodipicolinate | cytosol | 2.6.1.83 | - | -
rxn03086: Acetyl-L,L-diaminopimelate aminotransferase | 2-Oxoglutarate + N-acetyl-LL-2,6-diaminopimelate <-> L-Glutamate + L-2-Acetamido-6-oxopimelate | cytosol | 2.6.1.- | - | -
rxn03087: N-Succinyl-L-2,6-diaminoheptanedioate:2-ocoglytarate | 2-Oxoglutarate + N-Succinyl-L-2,6-diaminopimelate <-> L-Glutamate + N-Succinyl-L-2-amino-6-oxopimelate | cytosol | 2.6.1.17 | - | -
rxn03030: Acetyl-CoA:L-2,3,4,5-tetrahydrodipicolinate N2-acetyltransferase | H2O + Acetyl-CoA + tetrahydrodipicolinate <-> CoA + L-2-Acetamido-6-oxopimelate | cytosol | 2.3.1.89 | - | -
rxn02928: 2,3,4,5-Tetrahydrodipicolinate:NAD+ oxidoreductase | NAD + tetrahydrodipicolinate <-> NADH + H+ + Dihydrodipicolinate | cytosol | 1.3.1.26 | - | -
rxn02929: 2,3,4,5-Tetrahydrodipicolinate:NADP+ oxidoreductase | NADP + tetrahydrodipicolinate <-> NADPH + H+ + Dihydrodipicolinate | cytosol | 1.3.1.26 | - | -